436397.5 (emmamglass/ProbioticsAndWomensHealth): Sphingolipid metabolism
Organism: Streptomyces sudanensis
4 reactions and 6 genes.
The model file names no subsystems; reactions are grouped by the subsystem or pathway that their identifiers have in BiGG, VMH, KEGG or MetaCyc, so a group may be only a fragment of its pathway.
The model names genes by KEGG entries, such as snw:BBN63_04780. These are probably homologs, not this organism's own genes.

1. Digalactosylceramide galactohydrolase, EC 3.2.1.22
   Digalactosylceramide + H2O ⇌ beta D-Galactose + Cerebroside  (cytosol)
   Genes: snw:BBN63_04780 or svl:Strvi_2248

2. Acylneuraminyl hydrolase, EC 3.2.1.18
   Cerebroside + 5-acetamido-3,5-dideoxy-D-glycero-beta-D-galacto-non-2-ulopyranosonate ⇌ GM4 + H2O  (cytosol)
   Genes: shy:SHJG_7509 or kphy:AOZ06_19375

3. Sulfatide sulfohydrolase, EC 3.1.6.1, 3.1.6.8
   Sulfatide + H2O ⇌ Sulfate + H+ + Cerebroside  (cytosol)
   Genes: vir:X953_15095

4. N-Acylsphingosine amidohydrolase, EC 3.5.1.23
   Ceramide + H2O ⇌ Sphingoid + Fatty acid  (cytosol)
   Genes: nfr:ERS450000_03561